# Protein homeostasis > proteolysis > serine-type peptidase activities > S8-class protease (subtilisin) families > protease (SBT6.2)

Organism: Setaria italica
Source: MapMan bin assignment (PLAZA 5.0)

Genes assigned to this bin (1):
- Seita.1G263600

Identifier: 19.4.2.1.7
Parent bin: Protein homeostasis > proteolysis > serine-type peptidase activities > S8-class protease (subtilisin) families
